2-deoxy-D-ribose 1-phosphate degradation in Suipraeoptans intestinalis

Class: Carbohydrate degradation. Proteins placed by automatic annotation (unreviewed entries).

Sub-pathway: D-glyceraldehyde 3-phosphate and acetaldehyde from 2-deoxy-alpha-D-ribose 1-phosphate
Step 2 of 2: deoxyribose-phosphate aldolase (EC 4.1.2.4). Genes: deoC (FYJ34_03320, A0A6N7V227)
  2-deoxy-D-ribose 5-phosphate = D-glyceraldehyde 3-phosphate + acetaldehyde [RHEA:12821]
